L-kynurenine degradation in Rotaria socialis

Class: Amino-acid degradation. Proteins placed by automatic annotation (unreviewed entries).

Sub-pathway: L-alanine and anthranilate from L-kynurenine
Step 1 of 1: kynureninase (EC 3.7.1.3). Genes: KYNU (UJA718_LOCUS5544, A0A820A6P0)
  L-kynurenine + H2O = anthranilate + L-alanine + H(+) [RHEA:16813]
  3-hydroxy-L-kynurenine + H2O = 3-hydroxyanthranilate + L-alanine + H(+) [RHEA:25143]
Step 1 of 1: kynureninase (EC 3.7.1.3). Genes: KYNU (UJA718_LOCUS7203, A0A820GC62)
  3-hydroxy-L-kynurenine + H2O = 3-hydroxyanthranilate + L-alanine + H(+) [RHEA:25143]
  L-kynurenine + H2O = anthranilate + L-alanine + H(+) [RHEA:16813]

Not placed at a step:
Other members. Genes: UJA718_LOCUS804 (A0A818IVH9)
